Cysteine and methionine metabolism - Geobacter anodireducens
KEGG pathway gao00270
Organism: Geobacter anodireducens (Prokaryotes > Bacteria > Thermodesulfobacteriota > Geobacter)
The steps and any description are KEGG's general ones. This genome's genes are matched to them by orthology.
Only part of this genome's gene assignments is listed here.
Class: Metabolism > Amino acid metabolism

[Methionine biosynthesis, aspartate => homoserine => methionine (module M00017, partly present)]
1) L-Aspartate => 4-Phospho-L-aspartate. ATP + L-Aspartate <=> ADP + 4-Phospho-L-aspartate (R00480, EC 2.7.2.4). Catalysed by aspartate kinase: A2G06_07915.
2) 4-Phospho-L-aspartate => L-Aspartate 4-semialdehyde. L-Aspartate 4-semialdehyde + Orthophosphate + NADP+ <=> 4-Phospho-L-aspartate + NADPH + H+ (R02291, EC 1.2.1.11). Catalysed by aspartate-semialdehyde dehydrogenase: A2G06_13585.
3) L-Aspartate 4-semialdehyde <=> L-Homoserine. L-Homoserine + NAD+ <=> L-Aspartate 4-semialdehyde + NADH + H+ (R01773, EC 1.1.1.3). Catalysed by homoserine dehydrogenase: A2G06_08575. Alternatively: L-Homoserine + NADP+ <=> L-Aspartate 4-semialdehyde + NADPH + H+ (R01775, EC 1.1.1.3). Catalysed by homoserine dehydrogenase: A2G06_08575.
4) L-Homoserine <=> O-Succinyl-L-homoserine. Succinyl-CoA + L-Homoserine <=> CoA + O-Succinyl-L-homoserine (R01777, EC 2.3.1.46). Catalysed by homoserine O-acetyltransferase/O-succinyltransferase: metX (A2G06_05235).
5) O-Succinyl-L-homoserine => L-Cystathionine. Reaction R03260.
6) From the product of step 3: L-Homoserine => O-Phospho-L-homoserine. Reaction R01771.
7) O-Phospho-L-homoserine => L-Cystathionine. Reaction R13363.
8) L-Cystathionine => L-Homocysteine. L-Cystathionine + H2O <=> L-Homocysteine + Ammonia + Pyruvate (R01286, EC 4.4.1.13). Catalysed by cysteine-S-conjugate beta-lyase: A2G06_11965.
9) L-Homocysteine => L-Methionine. 5-Methyltetrahydrofolate + L-Homocysteine <=> Tetrahydrofolate + L-Methionine (R00946, EC 2.1.1.13). Catalysed by 5-methyltetrahydrofolate--homocysteine methyltransferase: A2G06_13775; methionine synthase / methylenetetrahydrofolate reductase (NADH): A2G06_13980.

[Methionine degradation (module M00035, partly present)]
1) L-Methionine => S-Adenosyl-L-methionine. Orthophosphate + Diphosphate + S-Adenosyl-L-methionine <=> ATP + L-Methionine + H2O (R00177, EC 2.5.1.6). Catalysed by S-adenosylmethionine synthetase: A2G06_07455, A2G06_12080.
2) S-Adenosyl-L-methionine => S-Adenosyl-L-homocysteine. S-Adenosyl-L-methionine + DNA cytosine <=> S-Adenosyl-L-homocysteine + 5-Methylcytosine in DNA (R04858, EC 2.1.1.37). Catalysed by DNA (cytosine-5)-methyltransferase 1: A2G06_00865, A2G06_02015, A2G06_02345.
3) S-Adenosyl-L-homocysteine => L-Homocysteine. S-Adenosyl-L-homocysteine + H2O <=> Adenosine + L-Homocysteine (R00192, EC 3.13.2.1). Catalysed by adenosylhomocysteinase: A2G06_07480.
4) L-Serine + L-Homocysteine => L-Cystathionine. Reaction R01290.

[Further reactions]
* S-Adenosylmethioninamine => 5'-Methylthioadenosine. S-Adenosylmethioninamine + Putrescine <=> 5'-Methylthioadenosine + Spermidine (R01920, EC 2.5.1.16). Catalysed by spermidine synthase: A2G06_05085.
* 5'-Methylthioadenosine => 5-Methylthio-D-ribose. 5'-Methylthioadenosine + H2O <=> Adenine + 5-Methylthio-D-ribose (R01401, EC 3.2.2.9). Catalysed by adenosylhomocysteine nucleosidase: A2G06_07370.
* 5'-Methylthioadenosine => S-Methyl-5-thio-D-ribose 1-phosphate. 5'-Methylthioadenosine + Orthophosphate <=> Adenine + S-Methyl-5-thio-D-ribose 1-phosphate (R01402, EC 2.4.2.28). Catalysed by 5'-methylthioadenosine phosphorylase: A2G06_11235; purine-nucleoside/S-methyl-5'-thioadenosine phosphorylase / adenosine deaminase: A2G06_16025.
* S-Methyl-5-thio-D-ribose 1-phosphate <=> S-Methyl-5-thio-D-ribulose 1-phosphate (R04420, EC 5.3.1.23). Catalysed by methylthioribose-1-phosphate isomerase: A2G06_00370.
* S-Adenosyl-L-homocysteine => S-Ribosyl-L-homocysteine. S-Adenosyl-L-homocysteine + H2O <=> S-Ribosyl-L-homocysteine + Adenine (R00194, EC 3.2.2.9). Catalysed by adenosylhomocysteine nucleosidase: A2G06_07370.
* L-Serine <=> O-Acetyl-L-serine. L-Serine + Acetyl-CoA <=> O-Acetyl-L-serine + CoA (R00586, EC 2.3.1.30). Catalysed by serine O-acetyltransferase: A2G06_04780.
* Methanethiol => L-Methionine. O-Acetyl-L-homoserine + Methanethiol <=> L-Methionine + Acetate (R00651, EC 2.5.1.49). Catalysed by O-acetylhomoserine (thiol)-lyase: A2G06_10895.
* L-Homoserine => O-Acetyl-L-homoserine. Acetyl-CoA + L-Homoserine <=> CoA + O-Acetyl-L-homoserine (R01776, EC 2.3.1.31). Catalysed by homoserine O-acetyltransferase/O-succinyltransferase: metX.
* O-Acetyl-L-homoserine => L-Homocysteine. O-Acetyl-L-homoserine + Hydrogen sulfide <=> L-Homocysteine + Acetate (R01287, EC 2.5.1.49). Catalysed by O-acetylhomoserine (thiol)-lyase: A2G06_10895.
* O-Acetyl-L-homoserine => L-Homocysteine. O-Acetyl-L-homoserine + Thiosulfate + Thioredoxin + H+ <=> L-Homocysteine + Sulfite + Thioredoxin disulfide + Acetate (R02026). Catalysed by O-acetylhomoserine (thiol)-lyase: A2G06_10895.
* 2-Oxobutanoate <=> (S)-2-Aminobutanoate. (S)-2-Aminobutanoate + 2-Oxoglutarate <=> 2-Oxobutanoate + L-Glutamate (R10991, EC 2.6.1.42). Catalysed by branched-chain amino acid aminotransferase: A2G06_03430.
* L-Cysteine <=> Pyruvate. L-Cysteine + H2O <=> Hydrogen sulfide + Pyruvate + Ammonia (R00782, EC 4.4.1.13). Catalysed by cysteine-S-conjugate beta-lyase: A2G06_11965.
* 3-Sulfino-L-alanine => 3-Sulfinylpyruvate. 3-Sulfino-L-alanine + 2-Oxoglutarate <=> 3-Sulfinylpyruvate + L-Glutamate (R02619, EC 2.6.1.1). Catalysed by aspartate aminotransferase: A2G06_10625; aspartate aminotransferase: A2G06_11490.
* L-Cysteine <=> Mercaptopyruvate. L-Cysteine + 2-Oxoglutarate <=> Mercaptopyruvate + Glutamate (R00896, EC 2.6.1.1). Catalysed by aspartate aminotransferase: A2G06_10625; aspartate aminotransferase: A2G06_11490.
* L-Cysteate <=> 3-Sulfopyruvate. L-Cysteate + 2-Oxoglutarate <=> 3-Sulfopyruvate + L-Glutamate (R02433, EC 2.6.1.1). Catalysed by aspartate aminotransferase: A2G06_10625; aspartate aminotransferase: A2G06_11490.
* L-Cystine => Thiocysteine. L-Cystine + H2O <=> Pyruvate + Ammonia + Thiocysteine (R02408, EC 4.4.1.13). Catalysed by cysteine-S-conjugate beta-lyase: A2G06_11965.
* 3-Phosphonooxypyruvate <=> 3-Phospho-D-glycerate. 3-Phospho-D-glycerate + NAD+ <=> 3-Phosphonooxypyruvate + NADH + H+ (R01513, EC 1.1.1.95). Catalysed by D-3-phosphoglycerate dehydrogenase / 2-oxoglutarate reductase: A2G06_07615, A2G06_10835.
* O-Acetyl-L-serine => S-Sulfo-L-cysteine. O-Acetyl-L-serine + Thiosulfate <=> S-Sulfo-L-cysteine + Acetate (R03132, EC 2.5.1.144). Catalysed by S-sulfo-L-cysteine synthase (O-acetyl-L-serine-dependent): cysM (A2G06_14870).
